AGORA2 Christensenella minuta DSM 22607: Vitamin B12 metabolism
Organism: Christensenella minuta DSM 22607
8 reactions and 2 genes.

1. Cobinamide adenyltransferase (CBIAT), EC 2.5.1.17
   ATP + Cobinamide + proton <=> Adenosyl cobinamide + triphosphate(5-)  (cytosol)
   Genes: BBD37_RS02190
   MetaNetX MNXR81868

2. Adenosyl cobinamide kinase (ADOCBIK), EC 2.7.1.156
   Adenosyl cobinamide + ATP => Adenosyl cobinamide phosphate + ADP + proton  (cytosol)
   Genes: BBD37_RS03240
   MetaNetX MNXR81559

3. Adenosyl cobinamide phosphate guanyltransferase (ACBIPGT), EC 2.7.1.156
   Adenosyl cobinamide phosphate + GTP + proton => Adenosine-GDP-cobinamide + Diphosphate  (cytosol)
   Genes: BBD37_RS03240
   MetaNetX MNXR356

4. Adenosylcobalamin 5-phosphate synthase (ADOCBLS), EC 3.1.3.73
   Adenosine-GDP-cobinamide + N1-(alpha-D-ribosyl)-5,6-dimethylbenzimidazole => Adenosylcobalamin + GMP + proton  (cytosol)
   MetaNetX MNXR81563

5. Adenosyl cobinamide kinase (GTP) (ADOCBIK2), EC 2.7.1.156
   Adenosyl cobinamide + GTP => Adenosyl cobinamide phosphate + GDP + proton  (cytosol)
   Genes: BBD37_RS03240
   MetaNetX MNXR85460

6. Oxygen Independent coproporphyrinogen-III oxidase (CPPPGO2), EC 1.3.99.22
   2 S-Adenosyl-L-methionine + Coproporphyrinogen III => 2 Carbon dioxide + 2 5-Deoxyadenosine + 2 L-methionine + Protoporphyrinogen IX  (cytosol)
   MetaNetX MNXR1273

7. cob(I)yrinic acid a,c-diamide adenosyltransferase (CYRDAAT), EC 2.5.1.17
   ATP + Cob(I)yrinate a,c diamide + proton => Adenosyl cobyrinate diamide + triphosphate(5-)  (cytosol)
   Genes: BBD37_RS02190
   MetaNetX MNXR82082

8. alpha-ribazole 5-phosphate phosphatase (RZ5PP), EC 3.1.3.-
   N1-(5-Phospho-alpha-D-ribosyl)-5,6-dimethylbenzimidazole + Water => hydrogenphosphate + N1-(alpha-D-ribosyl)-5,6-dimethylbenzimidazole  (cytosol)
   MetaNetX MNXR4671